Pathway: Styrene degradation - Protaetiibacter larvae
KEGG pathway lyk00643
Organism: Protaetiibacter larvae (Prokaryotes > Bacteria > Actinomycetota > Protaetiibacter)
The steps and any description are KEGG's general ones. This genome's genes are matched to them by orthology.
Class: Metabolism > Xenobiotics biodegradation and metabolism

Reactions:
  Acrylamide => Acrylic acid. Acrylic acid + Ammonia <=> Acrylamide + H2O (R05551, EC 3.5.1.4). Catalysed by amidase: FLP23_06935, FLP23_10515.
  3-Vinylcatechol => 2-Hydroxy-6-oxoocta-2,4,7-trienoate. 3-Vinylcatechol + Oxygen <=> 2-Hydroxy-6-oxoocta-2,4,7-trienoate (R05404, EC 1.13.11.2). Catalysed by catechol 2,3-dioxygenase: FLP23_03395.
  2-Phenylacetamide => Phenylacetic acid. 2-Phenylacetamide + H2O <=> Phenylacetic acid + Ammonia (R02540, EC 3.5.1.4). Catalysed by amidase: FLP23_06935, FLP23_10515.
